Solute transport > carrier-mediated transport > DMT superfamily > solute transporter (TPPT)
Helianthus annuus, MapMan bin assignment (PLAZA 5.0)

Identifier: 24.2.1.7
Parent bin: Solute transport > carrier-mediated transport > DMT superfamily

Genes assigned to this bin (10):
- HanXRQChr02g0057791
- HanXRQChr11g0344571
- HanXRQChr16g0532351
- HanXRQChr13g0398171
- HanXRQChr11g0351461
- HanXRQChr12g0377321
- HanXRQChr12g0377331
- HanXRQChr11g0351521
- HanXRQChr16g0511331
- HanXRQChr11g0351501
